# Protein biosynthesis > organelle machinery > plastidial ribosome > large ribosomal subunit proteome > component psRPL10 or mtRPL10

Organism: Triticum turgidum
Source: MapMan bin assignment (PLAZA 5.0)

Genes assigned to this bin (3):
- TRITD5Bv1G164770
- TRITD1Av1G017600
- TRITD4Bv1G124310

Identifier: 17.7.2.1.8
Parent bin: Protein biosynthesis > organelle machinery > plastidial ribosome > large ribosomal subunit proteome
